Gluconeogenesis in Catellicoccus marimammalium M35/04/3

Class: Carbohydrate biosynthesis. Proteins placed by automatic annotation (unreviewed entries).

Member: glucose-6-phosphate isomerase (EC 5.3.1.9). Genes: pgi (C683_0268, K8ZMN0)
  alpha-D-glucose 6-phosphate = beta-D-fructose 6-phosphate [RHEA:11816]
Member: triose-phosphate isomerase (EC 5.3.1.1). Genes: tpiA (C683_0397, K8ZPX7)
  D-glyceraldehyde 3-phosphate = dihydroxyacetone phosphate [RHEA:18585]
